Glycolate biosynthesis in Gillisella terrae

Class: Organic acid metabolism. Proteins placed by automatic annotation (unreviewed entries).

Sub-pathway: glycolate from 2-phosphoglycolate
Step 1 of 1: phosphoglycolate phosphatase (EC 3.1.3.18). Genes: E6C51_03320 (A0A4S4A6H1)
  2-phosphoglycolate + H2O = glycolate + phosphate [RHEA:14369]
